Organism: Eutrema salsugineum
Source: EsalsugineumCyc enzyme list, placed on PMN pathways by enzyme name (computationally predicted pathway/genome database)

Steps:
1. 3-(4-hydroxyphenyl)pyruvate + dioxygen => CO2 + homogentisate (EC 1.13.11.27)
   enzyme: 4-hydroxyphenylpyruvate dioxygenase, encoded by THHALV10007634M.G
2. H+ + homogentisate + phytyl diphosphate => 2-methyl-6-phytyl-1,4-benzoquinol + CO2 + diphosphate (EC 2.5.1.115)
   enzyme: homogentisate phytyltransferase, encoded by THHALV10020917M.G, THHALV10022720M.G
3. S-adenosyl-L-methionine + 2-methyl-6-phytyl-1,4-benzoquinol => H+ + 2,3-dimethyl-6-phytyl-1,4-benzoquinol + S-adenosyl-L-homocysteine (EC 2.1.1.295)
   enzyme: 2-methyl-6-phytyl-1,4-benzoquinone methyltransferase, encoded by THHALV10006087M.G
4. 2,3-dimethyl-6-phytyl-1,4-benzoquinol => γ-tocopherol (EC 5.5.1.24)
   enzyme: gamma-tocopherol cyclase, encoded by THHALV10025006M.G
5. S-adenosyl-L-methionine + γ-tocopherol => H+ + S-adenosyl-L-homocysteine + α-tocopherol (EC 2.1.1.95)
   enzyme: gamma-tocopherol methyltransferase, encoded by THHALV10020317M.G, THHALV10018768M.G
6. 2-methyl-6-phytyl-1,4-benzoquinol => δ-tocopherol (EC 5.5.1.24)
   enzyme: delta-tocopherol cyclase, encoded by THHALV10025006M.G
   follows step 2
7. S-adenosyl-L-methionine + δ-tocopherol => H+ + β-tocopherol + S-adenosyl-L-homocysteine (EC 2.1.1.95)
   enzyme: delta-tocopherol methyltransferase, encoded by THHALV10020317M.G, THHALV10018768M.G

Genes (7): THHALV10007634M.G, THHALV10020917M.G, THHALV10022720M.G, THHALV10006087M.G, THHALV10025006M.G, THHALV10020317M.G, THHALV10018768M.G

The pathway described above is: vitamin E biosynthesis (tocopherols)

Identifier: PWY-1422
Synonyms: tocopherol biosynthesis
Pathway class: Vitamin Biosynthesis; Quinol and Quinone Biosynthesis
Evidence in the reference record: computational

Summary (from the reference record of this pathway):
Vitamin E refers to a collection of tocopherols including alpha-, beta-, gamma-, and delta-tocopherols which differ only in the number and position of methyl groups on the chromanol ring. Tocopherols are essential dietary components for humans and animals and act primarily as antioxidants. As for plants, they are proposed to be involved in the protection of chloroplast lipids and chlorophylls against oxidative damages. Alpha-tocopherol has been shown with the highest vitamin E activity. Tocopherols are synthesized only by photosynthetic organisms. Genes of all the pathway enzymes have been cloned from Arabidopsis.
